Menaquinone biosynthesis in Mannheimia granulomatis

Class: Quinol/quinone metabolism. Proteins placed by automatic annotation (unreviewed entries).

Sub-pathway: menaquinol from 1,4-dihydroxy-2-naphthoate
Step 1 of 2: 1,4-dihydroxy-2-naphthoate polyprenyltransferase (EC 2.5.1.74). Genes: menA (AK33_11260, A0A011MFM9)
  an all-trans-polyprenyl diphosphate + 1,4-dihydroxy-2-naphthoate + H(+) = a 2-demethylmenaquinol + CO2 + diphosphate [RHEA:26478]
Step 2 of 2: demethylmenaquinone methyltransferase (EC 2.1.1.163); 2-methoxy-6-polyprenyl-1,4-benzoquinol methylase (EC 2.1.1.201). Genes: ubiE (AK33_06380, A0A011NCP2)
  a 2-demethylmenaquinol + S-adenosyl-L-methionine = a menaquinol + S-adenosyl-L-homocysteine + H(+) [RHEA:42640]
  a 2-methoxy-6-(all-trans-polyprenyl)benzene-1,4-diol + S-adenosyl-L-methionine = a 5-methoxy-2-methyl-3-(all-trans-polyprenyl)benzene-1,4-diol + S-adenosyl-L-homocysteine + H(+) [RHEA:28286]

Not placed at a step:
Member: isochorismate synthase (EC 5.4.4.2). Genes: menF (AK33_01460, A0A011P9V2)
  chorismate = isochorismate [RHEA:18985]
Member: 2-succinyl-6-hydroxy-2,4-cyclohexadiene-1-carboxylate synthase (EC 4.2.99.20). Genes: menH (AK33_05840, A0A011LYD7)
  5-enolpyruvoyl-6-hydroxy-2-succinyl-cyclohex-3-ene-1-carboxylate = (1R,6R)-6-hydroxy-2-succinyl-cyclohexa-2,4-diene-1-carboxylate + pyruvate [RHEA:25597]
Member: 1,4-dihydroxy-2-naphthoyl-CoA synthase (EC 4.1.3.36). Genes: menB (AK33_06185, A0A011NCY5)
  2-succinylbenzoyl-CoA + H(+) = 1,4-dihydroxy-2-naphthoyl-CoA + H2O [RHEA:26562]
